Archaella in Paenibacillus polymyxa SC2

Genome GCF_000164985.3 (Bacilli); 1 of 14 orthologous groups present.

- ArlK, Pre-archaellin peptidase ArlK/FlaK/PibD, includes N-terminal A24 peptidase domain (COG6082): PPSC2_RS56085 (WP_013385959.1, 153 aa), PPSC2_RS56440 (WP_013385883.1, 193 aa)
Not found in this genome: ArlA (COG1681), ArlJ (COG1955), ArlH (COG2874), ArlD (COG3351), ArlC (COG3352), ArlF (COG3353), ArlG (COG3354), AbfR1 (COG3355), ArnR (COG4742), ArlX (COG6090), CheF (COG2469), EarA (COG3373), TbsP (COG6084)
